LOC106293180 targets
Brassica oleracea, PlantRegMap

Product: squamosa promoter-binding-like protein 8
Method: promoter motif matches that lie in conserved elements or pass the FunTFBS conservation filter

Targets with a functional binding site (FunTFBS) (10):
LOC106316637, LOC106335205, LOC106319063, LOC106319198, LOC106300074, LOC106308657, LOC106294202, LOC106323661, LOC106337582, LOC106318476

Targets with a motif in a conserved element (49):
LOC106300213, LOC106343866, LOC106340660, LOC106313771, LOC106316995, LOC106333026, LOC106330620, LOC106328266, LOC106331462, LOC106301010, LOC106308349, LOC106322832, LOC106333674, LOC106338319, LOC106316075, LOC106297054, LOC106317895, LOC106337536, LOC106340287, TRNAP-CGG, LOC106316875, LOC106300629, LOC106316741, LOC106305316, LOC106339042,
LOC106299123, LOC106303577, LOC106319267, LOC106332573, LOC106327385, LOC106317893, LOC106344189, LOC106343754, LOC106294310, LOC106303601, LOC106340929, LOC106342441, LOC106333441, LOC106296914, LOC106340259, LOC106307925, LOC106333267, LOC106307396, LOC106312330, LOC106341656, LOC106343283, LOC106328786, LOC106338332, LOC106342419
